Tp57577_TGAC_v2_gene24061 targets
Trifolium pratense, PlantRegMap

Method: promoter motif matches that lie in conserved elements or pass the FunTFBS conservation filter

Targets with a functional binding site (FunTFBS) (23):
Tp57577_TGAC_v2_gene12941, Tp57577_TGAC_v2_gene6130, Tp57577_TGAC_v2_gene694, Tp57577_TGAC_v2_gene15549, Tp57577_TGAC_v2_gene38549, Tp57577_TGAC_v2_gene9615, Tp57577_TGAC_v2_gene15911, Tp57577_TGAC_v2_gene1105, Tp57577_TGAC_v2_gene30501, Tp57577_TGAC_v2_gene12544, Tp57577_TGAC_v2_gene38109, Tp57577_TGAC_v2_gene10133, Tp57577_TGAC_v2_gene33645, Tp57577_TGAC_v2_gene37824, Tp57577_TGAC_v2_gene12712, Tp57577_TGAC_v2_gene8125, Tp57577_TGAC_v2_gene9159, Tp57577_TGAC_v2_gene21462, Tp57577_TGAC_v2_gene12135, Tp57577_TGAC_v2_gene20159, Tp57577_TGAC_v2_gene38613, Tp57577_TGAC_v2_gene1219, Tp57577_TGAC_v2_gene21104

Targets with a motif in a conserved element (111):
Tp57577_TGAC_v2_gene10072, Tp57577_TGAC_v2_gene10297, Tp57577_TGAC_v2_gene10526, Tp57577_TGAC_v2_gene11799, Tp57577_TGAC_v2_gene12441, Tp57577_TGAC_v2_gene12456, Tp57577_TGAC_v2_gene12746, Tp57577_TGAC_v2_gene13107, Tp57577_TGAC_v2_gene13153, Tp57577_TGAC_v2_gene13317, Tp57577_TGAC_v2_gene1342, Tp57577_TGAC_v2_gene13895, Tp57577_TGAC_v2_gene13999, Tp57577_TGAC_v2_gene14226, Tp57577_TGAC_v2_gene14348, Tp57577_TGAC_v2_gene14636, Tp57577_TGAC_v2_gene15091, Tp57577_TGAC_v2_gene15528, Tp57577_TGAC_v2_gene15561, Tp57577_TGAC_v2_gene16004, Tp57577_TGAC_v2_gene16018, Tp57577_TGAC_v2_gene16195, Tp57577_TGAC_v2_gene16299, Tp57577_TGAC_v2_gene16693, Tp57577_TGAC_v2_gene16709,
Tp57577_TGAC_v2_gene16717, Tp57577_TGAC_v2_gene16776, Tp57577_TGAC_v2_gene17841, Tp57577_TGAC_v2_gene19473, Tp57577_TGAC_v2_gene20068, Tp57577_TGAC_v2_gene20099, Tp57577_TGAC_v2_gene20292, Tp57577_TGAC_v2_gene20742, Tp57577_TGAC_v2_gene20964, Tp57577_TGAC_v2_gene2099, Tp57577_TGAC_v2_gene21297, Tp57577_TGAC_v2_gene21301, Tp57577_TGAC_v2_gene21673, Tp57577_TGAC_v2_gene23363, Tp57577_TGAC_v2_gene2462, Tp57577_TGAC_v2_gene24821, Tp57577_TGAC_v2_gene25035, Tp57577_TGAC_v2_gene25406, Tp57577_TGAC_v2_gene25878, Tp57577_TGAC_v2_gene25937, Tp57577_TGAC_v2_gene25939, Tp57577_TGAC_v2_gene26167, Tp57577_TGAC_v2_gene26185, Tp57577_TGAC_v2_gene26336, Tp57577_TGAC_v2_gene26849,
Tp57577_TGAC_v2_gene27015, Tp57577_TGAC_v2_gene27506, Tp57577_TGAC_v2_gene27681, Tp57577_TGAC_v2_gene2862, Tp57577_TGAC_v2_gene28789, Tp57577_TGAC_v2_gene29340, Tp57577_TGAC_v2_gene2967, Tp57577_TGAC_v2_gene29872, Tp57577_TGAC_v2_gene30919, Tp57577_TGAC_v2_gene3103, Tp57577_TGAC_v2_gene3144, Tp57577_TGAC_v2_gene31969, Tp57577_TGAC_v2_gene32184, Tp57577_TGAC_v2_gene3224, Tp57577_TGAC_v2_gene32709, Tp57577_TGAC_v2_gene32746, Tp57577_TGAC_v2_gene32839, Tp57577_TGAC_v2_gene32976, Tp57577_TGAC_v2_gene33435, Tp57577_TGAC_v2_gene33436, Tp57577_TGAC_v2_gene33640, Tp57577_TGAC_v2_gene34280, Tp57577_TGAC_v2_gene34892, Tp57577_TGAC_v2_gene35919, Tp57577_TGAC_v2_gene36760,
Tp57577_TGAC_v2_gene36776, Tp57577_TGAC_v2_gene3720, Tp57577_TGAC_v2_gene37310, Tp57577_TGAC_v2_gene37330, Tp57577_TGAC_v2_gene37457, Tp57577_TGAC_v2_gene37561, Tp57577_TGAC_v2_gene37949, Tp57577_TGAC_v2_gene38614, Tp57577_TGAC_v2_gene38855, Tp57577_TGAC_v2_gene38977, Tp57577_TGAC_v2_gene39107, Tp57577_TGAC_v2_gene39209, Tp57577_TGAC_v2_gene39567, Tp57577_TGAC_v2_gene40278, Tp57577_TGAC_v2_gene40340, Tp57577_TGAC_v2_gene4102, Tp57577_TGAC_v2_gene4121, Tp57577_TGAC_v2_gene4306, Tp57577_TGAC_v2_gene4323, Tp57577_TGAC_v2_gene4456, Tp57577_TGAC_v2_gene4765, Tp57577_TGAC_v2_gene4867, Tp57577_TGAC_v2_gene5203, Tp57577_TGAC_v2_gene5345, Tp57577_TGAC_v2_gene6053,
Tp57577_TGAC_v2_gene6386, Tp57577_TGAC_v2_gene6461, Tp57577_TGAC_v2_gene6462, Tp57577_TGAC_v2_gene6467, Tp57577_TGAC_v2_gene6607, Tp57577_TGAC_v2_gene7550, Tp57577_TGAC_v2_gene7639, Tp57577_TGAC_v2_gene8341, Tp57577_TGAC_v2_gene8865, Tp57577_TGAC_v2_gene9569, Tp57577_TGAC_v2_gene9637
